Pathway: Glycolysis / Gluconeogenesis - Catellatospora sp. IY07-71
KEGG pathway cati00010
Organism: Catellatospora sp. IY07-71 (Prokaryotes > Bacteria > Actinomycetota > Catellatospora)
Genes are placed on KEGG's reference pathway by orthology. The organism may not use every step.
Class: Metabolism > Carbohydrate metabolism

## Glycolysis (Embden-Meyerhof pathway), glucose => pyruvate (module M00001, complete in this genome)
1) alpha-D-Glucose => alpha-D-Glucose 6-phosphate. ATP + alpha-D-Glucose <=> ADP + alpha-D-Glucose 6-phosphate (R01786, EC 2.7.1.2). Catalysed by glucokinase: CS0771_53430, CS0771_69520, CS0771_74300, CS0771_09680. Alternatively: Polyphosphate + alpha-D-Glucose <=> Polyphosphate + alpha-D-Glucose 6-phosphate (R02189, EC 2.7.1.63). Catalysed by polyphosphate glucokinase: CS0771_77310.
2) alpha-D-Glucose 6-phosphate <=> D-Fructose 6-phosphate (R13199, EC 5.3.1.9). Catalysed by glucose-6-phosphate isomerase: pgi (CS0771_72110); glucose/mannose-6-phosphate isomerase: CS0771_04400.
3) D-Fructose 6-phosphate => D-Fructose 1,6-bisphosphate. ATP + D-Fructose 6-phosphate <=> ADP + D-Fructose 1,6-bisphosphate (R00756, EC 2.7.1.11). Catalysed by 6-phosphofructokinase 1: pfkA (CS0771_21120); ATP-dependent phosphofructokinase / diphosphate-dependent phosphofructokinase: pfkA1 (CS0771_74160).
4) D-Fructose 1,6-bisphosphate <=> Glycerone phosphate + D-Glyceraldehyde 3-phosphate (R01068, EC 4.1.2.13). Catalysed by fructose-bisphosphate aldolase, class II: CS0771_09700, fba (CS0771_14290).
5) Glycerone phosphate <=> D-Glyceraldehyde 3-phosphate. D-Glyceraldehyde 3-phosphate <=> Glycerone phosphate (R01015, EC 5.3.1.1). Catalysed by triosephosphate isomerase (TIM): tpiA (CS0771_72170).
6) D-Glyceraldehyde 3-phosphate <=> 3-Phospho-D-glyceroyl phosphate. D-Glyceraldehyde 3-phosphate + Orthophosphate + NAD+ <=> 3-Phospho-D-glyceroyl phosphate + NADH + H+ (R01061, EC 1.2.1.12). Catalysed by glyceraldehyde 3-phosphate dehydrogenase (phosphorylating): gapA (CS0771_72190).
7) 3-Phospho-D-glyceroyl phosphate <=> 3-Phospho-D-glycerate. ATP + 3-Phospho-D-glycerate <=> ADP + 3-Phospho-D-glyceroyl phosphate (R01512, EC 2.7.2.3). Catalysed by phosphoglycerate kinase: pgk (CS0771_72180).
8) 3-Phospho-D-glycerate <=> 2-Phospho-D-glycerate. 2-Phospho-D-glycerate <=> 3-Phospho-D-glycerate (R01518, EC 5.4.2.11). Catalysed by 2,3-bisphosphoglycerate-dependent phosphoglycerate mutase: gpmA (CS0771_08860); 2,3-bisphosphoglycerate-dependent phosphoglycerate mutase: CS0771_27030, CS0771_39310.
9) 2-Phospho-D-glycerate <=> Phosphoenolpyruvate. 2-Phospho-D-glycerate <=> Phosphoenolpyruvate + H2O (R00658, EC 4.2.1.11). Catalysed by enolase 1/2/3: eno (CS0771_05520).
10) Phosphoenolpyruvate => Pyruvate. ATP + Pyruvate <=> ADP + Phosphoenolpyruvate (R00200, EC 2.7.1.40). Catalysed by pyruvate kinase: CS0771_72740.

## Gluconeogenesis, oxaloacetate => fructose-6P (module M00003, complete in this genome)
1) Oxaloacetate => Phosphoenolpyruvate. GTP + Oxaloacetate <=> GDP + Phosphoenolpyruvate + CO2 (R00431, EC 4.1.1.32). Catalysed by phosphoenolpyruvate carboxykinase (GTP): pckA_2 (CS0771_54430), pckA_1 (CS0771_18990). Alternatively: ITP + Oxaloacetate <=> IDP + Phosphoenolpyruvate + CO2 (R00726, EC 4.1.1.32). Catalysed by phosphoenolpyruvate carboxykinase (GTP): pckA_2, pckA_1.
2) Phosphoenolpyruvate <=> 2-Phospho-D-glycerate. Reaction R00658 (eno), as in step 9 of module M00001.
3) 2-Phospho-D-glycerate <=> 3-Phospho-D-glycerate. Reaction R01518 (gpmA, CS0771_27030, CS0771_39310), as in step 8 of module M00001.
4) 3-Phospho-D-glycerate <=> 3-Phospho-D-glyceroyl phosphate. Reaction R01512 (pgk), as in step 7 of module M00001.
5) 3-Phospho-D-glyceroyl phosphate <=> D-Glyceraldehyde 3-phosphate. Reaction R01061 (gapA), as in step 6 of module M00001.
6) D-Glyceraldehyde 3-phosphate <=> Glycerone phosphate. Reaction R01015 (tpiA), as in step 5 of module M00001.
7) Glycerone phosphate + D-Glyceraldehyde 3-phosphate <=> D-Fructose 1,6-bisphosphate. Reaction R01068 (CS0771_09700, fba), as in step 4 of module M00001.
8) D-Fructose 1,6-bisphosphate => D-Fructose 6-phosphate. D-Fructose 1,6-bisphosphate + H2O <=> D-Fructose 6-phosphate + Orthophosphate (R00762, EC 3.1.3.11). Catalysed by fructose-1,6-bisphosphatase II: glpX (CS0771_19140).

## Pyruvate oxidation, pyruvate => acetyl-CoA (module M00307, complete in this genome)
1) Pyruvate + Thiamin diphosphate => 2-(alpha-Hydroxyethyl)thiamine diphosphate. Pyruvate + Thiamin diphosphate <=> 2-(alpha-Hydroxyethyl)thiamine diphosphate + CO2 (R00014, EC 1.2.4.1). Catalysed by pyruvate dehydrogenase E1 component subunit alpha: pdhA_2 (CS0771_53650); pyruvate dehydrogenase E1 component subunit beta: CS0771_53640; pyruvate dehydrogenase E1 component: aceE (CS0771_75590).
2) 2-(alpha-Hydroxyethyl)thiamine diphosphate + Enzyme N6-(lipoyl)lysine <=> [Dihydrolipoyllysine-residue acetyltransferase] S-acetyldihydrolipoyllysine + Thiamin diphosphate (R03270, EC 1.2.4.1). Catalysed by pyruvate dehydrogenase E1 component subunit alpha: pdhA_2; pyruvate dehydrogenase E1 component subunit beta: CS0771_53640; pyruvate dehydrogenase E1 component: aceE.
3) [Dihydrolipoyllysine-residue acetyltransferase] S-acetyldihydrolipoyllysine <=> Acetyl-CoA + Enzyme N6-(dihydrolipoyl)lysine. Acetyl-CoA + Enzyme N6-(dihydrolipoyl)lysine <=> CoA + [Dihydrolipoyllysine-residue acetyltransferase] S-acetyldihydrolipoyllysine (R02569, EC 2.3.1.12). Catalysed by pyruvate dehydrogenase E2 component (dihydrolipoyllysine-residue acetyltransferase): CS0771_53630, CS0771_74860.
- Alternative to steps 1-3: Pyruvate => Acetyl-CoA. Pyruvate + CoA + NAD+ <=> Acetyl-CoA + CO2 + NADH + H+ (R00209, EC 1.2.1.104). Catalysed by pyruvate dehydrogenase E1 component subunit alpha: pdhA_2; pyruvate dehydrogenase E1 component subunit beta: CS0771_53640; pyruvate dehydrogenase E1 component: aceE; dihydrolipoyl dehydrogenase: pdhD_2 (CS0771_74850); pyruvate dehydrogenase E2 component (dihydrolipoyllysine-residue acetyltransferase): CS0771_53630, CS0771_74860. Alternatively: 2 Reduced ferredoxin + Acetyl-CoA + CO2 + 2 H+ <=> 2 Oxidized ferredoxin + Pyruvate + CoA (R01196, EC 1.2.7.11). Catalysed by 2-oxoglutarate/2-oxoacid ferredoxin oxidoreductase subunit alpha: CS0771_08360; 2-oxoglutarate/2-oxoacid ferredoxin oxidoreductase subunit beta: CS0771_08370.
4) Enzyme N6-(dihydrolipoyl)lysine <=> Enzyme N6-(lipoyl)lysine. Enzyme N6-(dihydrolipoyl)lysine + NAD+ <=> Enzyme N6-(lipoyl)lysine + NADH + H+ (R07618, EC 1.8.1.4). Catalysed by dihydrolipoyl dehydrogenase: pdhD_2.

## Further reactions
- alpha-D-Glucose <=> beta-D-Glucose (R01602, EC 5.1.3.3). Catalysed by aldose 1-epimerase: galM (CS0771_17150).
- beta-D-Glucose => beta-D-Glucose 6-phosphate. ATP + beta-D-Glucose <=> ADP + beta-D-Glucose 6-phosphate (R01600, EC 2.7.1.2). Catalysed by glucokinase: CS0771_53430, CS0771_69520, CS0771_74300, CS0771_09680.
- beta-D-Glucose => beta-D-Glucose 6-phosphate. Polyphosphate + beta-D-Glucose <=> Polyphosphate + beta-D-Glucose 6-phosphate (R02187, EC 2.7.1.63). Catalysed by polyphosphate glucokinase: CS0771_77310.
- alpha-D-Glucose 6-phosphate <=> beta-D-Glucose 6-phosphate (R02739, EC 5.3.1.9). Catalysed by glucose-6-phosphate isomerase: pgi; glucose/mannose-6-phosphate isomerase: CS0771_04400.
- alpha-D-Glucose 6-phosphate <=> beta-D-Fructose 6-phosphate (R02740, EC 5.3.1.9). Catalysed by glucose-6-phosphate isomerase: pgi; glucose/mannose-6-phosphate isomerase: CS0771_04400.
- D-Fructose 6-phosphate <=> D-Fructose 1,6-bisphosphate. Diphosphate + D-Fructose 6-phosphate <=> Orthophosphate + D-Fructose 1,6-bisphosphate (R00764, EC 2.7.1.90). Catalysed by ATP-dependent phosphofructokinase / diphosphate-dependent phosphofructokinase: pfkA1.
- Pyruvate <=> Phosphoenolpyruvate. ATP + Pyruvate + H2O <=> AMP + Phosphoenolpyruvate + Orthophosphate (R00199, EC 2.7.9.2). Catalysed by pyruvate, water dikinase: CS0771_66960.
- Pyruvate <=> Phosphoenolpyruvate. ATP + Pyruvate + Orthophosphate <=> AMP + Phosphoenolpyruvate + Diphosphate (R00206, EC 2.7.9.1). Catalysed by pyruvate, orthophosphate dikinase: CS0771_76930.
- Acetate => Acetyl-CoA. ATP + Acetate + CoA <=> AMP + Diphosphate + Acetyl-CoA (R00235, EC 6.2.1.1). Catalysed by acetyl-CoA synthetase: acsA_2 (CS0771_53660), acsA_1 (CS0771_16550).
- Acetaldehyde <=> Acetate. Acetaldehyde + NAD+ + H2O <=> Acetate + NADH + H+ (R00710, EC 1.2.1.3). Catalysed by aldehyde dehydrogenase (NAD+): CS0771_75990, CS0771_18580.
- Ethanol <=> Acetaldehyde. Ethanol + NAD+ <=> Acetaldehyde + NADH + H+ (R00754, EC 1.1.1.1). Catalysed by S-(hydroxymethyl)glutathione dehydrogenase / alcohol dehydrogenase: CS0771_76000; alcohol dehydrogenase, propanol-preferring: CS0771_46150, CS0771_47820, CS0771_40650.
- Salicin 6-phosphate => beta-D-Glucose 6-phosphate. Salicin 6-phosphate + H2O <=> Salicyl alcohol + beta-D-Glucose 6-phosphate (R05134, EC 3.2.1.86). Catalysed by 6-phospho-beta-glucosidase: CS0771_45240, CS0771_04120.
- Arbutin 6-phosphate => beta-D-Glucose 6-phosphate. Arbutin 6-phosphate + H2O <=> Hydroquinone + beta-D-Glucose 6-phosphate (R05133, EC 3.2.1.86). Catalysed by 6-phospho-beta-glucosidase: CS0771_45240, CS0771_04120.

## Modules complete in this genome
- Glycolysis, core module involving three-carbon compounds (M00002)
- Gluconeogenesis, oxaloacetate => fructose-6P (M00003)
- Glycolysis (Embden-Meyerhof pathway), glucose => pyruvate (M00001)
- Pyruvate oxidation, pyruvate => acetyl-CoA (M00307)
